C4 acid pathway in Coptis chinensis

Class: Photosynthesis. Proteins placed by automatic annotation (unreviewed entries).

Member: alanine--glyoxylate transaminase (EC 2.6.1.44); glycine transaminase (EC 2.6.1.4). Genes: IFM89_016205 (A0A835IYF8)
  glyoxylate + L-alanine = glycine + pyruvate [RHEA:24248]
  glycine + 2-oxoglutarate = glyoxylate + L-glutamate [RHEA:14089]
Other members. Genes: IFM89_033867 (A0A835GZA3), IFM89_004151 (A0A835H4J5), IFM89_030906 (A0A835I619), IFM89_028630 (A0A835M724)
